AGORA2 Acinetobacter junii CIP 64 5: Zeatin biosynthesis
Organism: Acinetobacter junii CIP 64 5
3 reactions and 4 genes.

reaction | equation | compartment | EC | gene rule | PMID
2-Isopentenyl-diphosphate:ATP delta2-isopentenyltransferase | ATP + Dimethylallyl diphosphate + H+ <=> Isopentenyladenosine-5-triphosphate + Diphosphate | cytosol | - | F948_RS10375 or WP_004963531.1 | -
O-Acetyl-L-serine acetate-lyase (adding N6-substituted adenine) | O-Acetyl-L-serine + trans-Zeatin <=> Acetate + H+ + Lupinate | cytosol | - | H2677_RS08235 [WP_004954481.1] or WP_004911319.1 | -
2-Isopentenyl-diphosphate:ADP delta2-isopentenyltransferase | ADP + Dimethylallyl diphosphate + H+ <=> Isopnetenyladenosine-5-diphosphate + Diphosphate | cytosol | - | F948_RS10375 or WP_004963531.1 | -

Genes: F948_RS10375, WP_004963531.1, H2677_RS08235, WP_004911319.1